Organism: Zoysia japonica ssp. nagirizaki
Source: MapMan bin assignment (PLAZA 5.0)

Genes assigned to this bin (1):
- Zjn_sc00014.1.g01060.1.sm.mkhc

MapMan bin: Protein modification > acetylation > NatB N-terminal acetylase complex > catalytic component NAA20
Identifier: 18.2.2.1
Parent bin: Protein modification > acetylation > NatB N-terminal acetylase complex
